A KEGG organism pathway
Organism: Rubrobacter radiotolerans (Prokaryotes > Bacteria > Actinomycetota > Rubrobacter)
Projected from a reference pathway through KEGG orthologs, so not all of it need apply to this organism.

Reactions:
- 1D-myo-Inositol 3-phosphate => myo-Inositol. 1D-myo-Inositol 3-phosphate + H2O <=> myo-Inositol + Orthophosphate (R01187, EC 3.1.3.25). Catalysed by myo-inositol-1(or 4)-monophosphatase: RradSPS_0505.
- Inositol 1-phosphate => myo-Inositol. Inositol 1-phosphate + H2O <=> myo-Inositol + Orthophosphate (R01185, EC 3.1.3.25). Catalysed by myo-inositol-1(or 4)-monophosphatase: RradSPS_0505.
- 3-Oxopropanoate => Acetyl-CoA. 3-Oxopropanoate + CoA + NAD+ <=> Acetyl-CoA + CO2 + NADH + H+ (R00705, EC 1.2.1.18, 1.2.1.27). Catalysed by malonate-semialdehyde dehydrogenase (acetylating) / methylmalonate-semialdehyde dehydrogenase: RradSPS_2819, RradSPS_3043.
- 3-Oxopropanoate => Acetyl-CoA. 3-Oxopropanoate + CoA + NADP+ <=> Acetyl-CoA + CO2 + NADPH + H+ (R00706, EC 1.2.1.18). Catalysed by malonate-semialdehyde dehydrogenase (acetylating) / methylmalonate-semialdehyde dehydrogenase: RradSPS_2819, RradSPS_3043.
- Glycerone phosphate => D-Glyceraldehyde 3-phosphate. D-Glyceraldehyde 3-phosphate <=> Glycerone phosphate (R01015, EC 5.3.1.1). Catalysed by triosephosphate isomerase (TIM): RradSPS_1781.
- myo-Inositol 4-phosphate => myo-Inositol. myo-Inositol 4-phosphate + H2O <=> myo-Inositol + Orthophosphate (R01186, EC 3.1.3.25). Catalysed by myo-inositol-1(or 4)-monophosphatase: RradSPS_0505.
- D-Glucose 6-phosphate <=> 1D-myo-Inositol 3-phosphate (R07324, EC 5.5.1.4). Catalysed by myo-inositol-1-phosphate synthase: RradSPS_2403.

The pathway described above: Inositol phosphate metabolism - Rubrobacter radiotolerans
KEGG pathway rrd00562
Class: Metabolism > Carbohydrate metabolism
